Carbohydrate-active enzymes of one genome, by CAZy family (JGI protein ids).
Glycoside Hydrolases (GH) in 453 proteins; GlycosylTransferases (GT) in 140 proteins; Polysaccharide Lyases (PL) in 40 proteins; Carbohydrate Esterases (CE) in 73 proteins; Auxiliary Activitys (AA) in 228 proteins; Carbohydrate-Binding Modules (CBM) in 130 proteins

GH1 (3): 1213355; 1225829; 1085344
GH2 (5): 421426; 1081465; 1072882; 47503; 1097034
GH3 (22): 1137343; 1172949; 1274178; 1093038; 900104; 1163056; 1053391; 996156; 889675; 473144; 294015; 1351521; 145270; 1342079; 1078881; 991740; 1099262; 1347746; 1081463; 1102879; 1162100; 362628
GH5 (23): 671137; 1215597; 1077321; 1062003; 1083601; 1110251; 1213096; 1086100; 1172373; 76881; 1259955; 364538; 1201104; 1203332; 970700; 993413; 974984; 1091422; 1063563; 896069; 1001177; 1179131; 259186
GH7 (3): 1272236; 1176419; 1168332
GH7+CBM1 (1): 1270447
GH9 (1): 1345640
GH10 (1): 1216459
GH10+CBM1 (2): 901414; 467834
GH11 (2): 1272126; 880054
GH11+CBM1 (1): 905151
GH12 (4): 877544; 1158345; 1188461; 1055760
GH13 (13): 335952; 599256; 1298610; 989538; 461044; 29728; 906285; 1095565; 1117959; 1302586; 1110144; 1357920; 1224285
GH13+CBM20 (1): 956567
GH13+GH133 (1): 1173118
GH13+GT5 (1): 1259143
GH15 (1): 1088057
GH15+CBM20 (3): 1131173; 1141373; 1001251
GH16 (39): 921588; 1234462; 906111; 1076829; 504311; 949286; 1222768; 1117100; 1318694; 1054148; 1076770; 1102248; 1118257; 1123138; 1157412; 1123393; 609830; 910707; 1067379; 1122248; 1117398; 1064307; 1163086; 1289548; 1102930; 1168532; 275359; 598176; 1329318; 1214378; 889698; 1070527; 1349718; 1172134; 972797; 899231; 463620; 40715; 1078940
GH17 (7): 394283; 1177338; 1354318; 1093075; 1006993; 995042; 884285
GH18 (26): 837309; 589386; 990446; 1359325; 951818; 1344940; 1157364; 1040551; 1186091; 1157631; 1184062; 951154; 1037955; 1083849; 1118319; 1005829; 1269590; 818552; 1072177; 996204; 28715; 951150; 1163073; 1103546; 910350; 1048762
GH18+CBM5 (2): 1195320; 40168
GH18+CBM5+CBM5 (1): 200276
GH20 (3): 1079325; 1102072; 1101891
GH23 (1): 1053452
GH24 (1): 936325
GH25 (1): 1158438
GH27 (5): 982737; 1207998; 1092535; 1054380; 1119647
GH27+CBMnc (1): 1194580
GH28 (21): 1074817; 1297205; 1289259; 1220684; 1223418; 883517; 1164159; 1114131; 1094651; 997762; 1359801; 424712; 641936; 1349343; 939307; 1063789; 1178383; 1284291; 1041772; 429951; 1349305
GH29 (4): 939960; 384558; 926449; 1229319
GH30 (12): 1320915; 1167429; 1208803; 1007157; 1126369; 900769; 1188743; 1350919; 668795; 1085030; 1228293; 465645
GH30+CBM1 (1): 1196976
GH31 (5): 1067694; 1087086; 342258; 32629; 1064224
GH32 (2): 1123297; 1145031
GH35 (11): 1082480; 1161305; 337431; 1325066; 890522; 1174622; 964250; 1116550; 935631; 1116429; 1107932
GH37 (3): 1092000; 1164913; 1101757
GH38 (1): 1106419
GH39 (2): 435968; 1356550
GH43 (7): 1000291; 954675; 1213885; 1106421; 1293911; 63445; 335899
GH43+CBM35 (7): 1196505; 1102126; 1140570; 1122331; 1193638; 1189600; 1131419
GH43+CBM91 (2): 1032192; 282510
GH43+CBMnc (1): 1163200
GH44 (1): 655526
GH45 (2): 1083832; 1340962
GH47 (14): 1083146; 1117910; 484833; 1060970; 890387; 1042971; 1025579; 1001967; 1161003; 1108910; 311370; 1184331; 1159889; 1108997
GH51 (4): 965496; 996705; 1113953; 960746
GH53 (4): 1160875; 339584; 301842; 667352
GH54+CBM42 (5): 386084; 117718; 877324; 1158739; 1174966
GH55 (12): 1113972; 1063526; 1359525; 1297612; 1329450; 1063546; 1026234; 891393; 1157848; 310192; 1246634; 998033
GH63 (1): 1260432
GH71 (12): 895100; 279029; 1013868; 1137315; 1358255; 1163156; 1184564; 30770; 1174378; 1079902; 1124598; 390280
GH72+CBM43 (3): 1088802; 1196708; 1060554
GH74+CBM1 (1): 1217285
GH75 (4): 1215102; 1197401; 1032797; 1216720
GH76 (8): 489967; 1348326; 1194553; 1222425; 1054276; 347102; 255584; 555216
GH78 (2): 981497; 1006615
GH79 (24): 1034846; 897369; 1187363; 947166; 1185203; 1100166; 598903; 1009064; 1061839; 1071630; 996574; 1271897; 1255994; 487773; 1219239; 392739; 1267699; 1224436; 1110632; 1319967; 1165136; 1176675; 1354803; 1215556
GH81+CBM92 (1): 1158728
GH85 (2): 1080890; 1096461
GH88 (1): 1063841
GH92 (10): 1246516; 1007201; 1071253; 42429; 1182267; 1241275; 457849; 92419; 1097050; 1180887
GH93 (2): 118335; 1353961
GH95 (3): 1213202; 1346013; 1351932
GH105 (4): 1194247; 1077026; 1130115; 634140
GH115 (1): 1197742
GH125 (2): 1067909; 1213749
GH128 (14): 1109840; 891517; 998640; 1076044; 809864; 1061455; 1172785; 466342; 923731; 1035612; 1137465; 1359307; 1212695; 1073286
GH131 (1): 1249948
GH135 (6): 428882; 89593; 1115465; 1096390; 265626; 1098924
GH152 (9): 304225; 998030; 304270; 664974; 888534; 1347889; 895581; 1177015; 1228205
GH154 (2): 1047303; 1031936
GH195 (2): 1228710; 906556
GHnc (16): 1215357; 866720; 1255508; 991205; 1255577; 853035; 887323; 893436; 874772; 999162; 910575; 1343283; 1054317; 1161885; 1145604; 1343311
GT1 (14): 1103536; 1157314; 1214276; 615007; 1362246; 988676; 462213; 897113; 1200689; 1086591; 969771; 1213178; 1135224; 1013542
GT2 (19): 1213097; 1173566; 1213123; 916604; 1057090; 1122959; 886588; 869827; 21289; 1070729; 507786; 111276; 1183847; 1109823; 1179581; 1192306; 1341456; 1221038; 1082902
GT3 (1): 935738
GT4 (10): 441298; 450968; 918080; 1034614; 1129842; 1086630; 905211; 1195578; 906462; 1303105
GT8 (4): 1176124; 896169; 891147; 1062857
GT15 (9): 1059114; 913179; 1356210; 1057144; 1194919; 1064791; 1086008; 112934; 1288109
GT17 (1): 1341322
GT20 (3): 1110584; 486197; 1172124
GT21 (1): 897318
GT22 (5): 897493; 894403; 1091553; 1056242; 980314
GT24 (1): 981735
GT31 (1): 994362
GT32 (1): 621788
GT33 (1): 1166479
GT35 (1): 1057575
GT39 (6): 1172898; 1238094; 1070223; 1170374; 291980; 1347625
GT48 (5): 1277175; 947551; 900511; 665017; 1328685
GT49 (1): 878037
GT50 (1): 1175284
GT57 (2): 1079872; 1211802
GT58 (1): 1161998
GT59 (2): 1122112; 1088777
GT66 (1): 991363
GT69 (10): 1106659; 926421; 1225844; 884030; 1009131; 1196026; 936345; 422301; 951717; 1075739
GT76 (2): 1243129; 1254850
GT90 (6): 1188492; 683311; 1087853; 1363279; 895724; 879153
GTnc (30): 1276158; 275431; 1347261; 1194444; 1097074; 1329249; 1256766; 517036; 382095; 440281; 959224; 1214213; 1252920; 1001914; 1019909; 1078003; 1080078; 1081495; 988697; 998001; 1227712; 1114679; 1283374; 1082072; 1005417; 1205896; 880845; 504265; 600383; 1278578
PL1 (8): 184233; 1350244; 1176647; 1189710; 1300972; 1345264; 313650; 1262759
PL3 (3): 1341832; 1342304; 1309343
PL4 (7): 1177508; 1275706; 501023; 52464; 1252469; 1174502; 1198063
PL8 (3): 1162634; 1352128; 939648
PL14 (5): 1107189; 1217137; 1054104; 1122136; 888895
PL14+PL14 (1): 461965
PL26 (1): 1323130
PL35 (3): 208184; 940525; 1084729
PL38 (7): 1055750; 138196; 943276; 938813; 965213; 1163018; 1349686
PL42 (1): 1063840
CE1 (1): 951290
CE1+CBM1 (2): 1270695; 1040706
CE4 (22): 1217090; 1060415; 475321; 897963; 859756; 627605; 884423; 1362321; 1066561; 1060386; 1288116; 912410; 1060325; 513409; 1343147; 475491; 1060355; 1088936; 1060094; 1071273; 1060127; 881551
CE5 (8): 1196746; 1219117; 1350621; 1172126; 874325; 1117286; 1355934; 277968
CE5+CBM1 (2): 1165669; 1040429
CE8 (12): 1180851; 1281307; 1215250; 1001462; 1282725; 514887; 120243; 1172366; 1209559; 1226860; 998355; 1228411
CE9 (1): 1055520
CE12 (3): 949575; 1090935; 1224661
CE15 (2): 981349; 1210897
CE16 (4): 1040995; 258627; 993207; 1087548
CEnc (13): 1207616; 1287261; 1115258; 180647; 1059212; 1352626; 480176; 1059191; 372896; 1095045; 1161030; 1094291; 1308951
AA1 (46): 951619; 907784; 1356227; 597490; 1347980; 475366; 1032917; 1352130; 924477; 1274537; 1219142; 1003145; 266067; 1068022; 1229002; 1158476; 1349315; 597539; 1135333; 1307744; 1164878; 1235404; 1272911; 673499; 960813; 1176638; 1322502; 480353; 1219172; 1319702; 1235954; 433494; 1207196; 1233668; 1099466; 898363; 1345225; 1271722; 94460; 1305611; 1174876; 984116; 597825; 974676; 597686; 1235952
AA2 (8): 242314; 1174319; 389719; 1199002; 995495; 1296458; 1164643; 1171194
AA3 (108): 1346502; 1007709; 1113017; 1361513; 963382; 912403; 1318164; 1109329; 1147; 1115417; 1181048; 1091684; 660448; 1214924; 1114199; 1205009; 881329; 1003631; 968624; 897464; 1056765; 1052619; 1098961; 1341776; 565960; 950891; 1171158; 908152; 1076518; 862251; 1091908; 913975; 988910; 1076139; 1346666; 1346503; 1172960; 1056305; 1032859; 664123; 1302311; 1164841; 1109484; 234920; 1052594; 912257; 1115270; 939561; 1273807; 1007148; 41241; 1322113; 980634; 1356772; 1003762; 1273475; 1303865; 1202481; 1083796; 1001985; 1157995; 1052579; 1061461; 1361709; 287753; 1148664; 1185899; 1003772; 1108318; 1104372; 944089; 1245634; 1076476; 311702; 393951; 946814; 1220279; 295147; 959631; 1120911; 1112985; 1342415; 1016879; 1240999; 1353333; 1076442; 1087942; 1187954; 1245544; 1342395; 1198459; 1317495; 1176618; 1192840; 909024; 1241227; 1062332; 898201; 1356766; 1163823; 1302429; 311985; 1158139; 1118373; 1227883; 389743; 1213034; 1058335
AA3+CBM1 (2): 1356590; 439575
AA5 (21): 992226; 1190227; 1161207; 384780; 1272952; 275250; 945559; 1159835; 1158315; 1057216; 1252317; 1079341; 900930; 1252344; 1241237; 1214788; 888346; 1252351; 1226909; 1082513; 1351481
AA6 (5): 1228959; 993485; 1122012; 1088169; 1121917
AA7 (10): 1260938; 1105955; 120639; 1171149; 1083746; 120676; 963021; 911661; 119714; 960151
AA8+AA3 (1): 1174214
AA9 (12): 1174598; 909920; 1171316; 879305; 1158257; 1244059; 1179258; 1250118; 1220659; 1014487; 1349267; 955340
AA9+CBM1 (6): 1228888; 294360; 92856; 1303462; 978629; 1228890
AA12 (2): 917224; 422699
AA14 (3): 906148; 1064474; 1209440
AA16 (3): 546967; 1090483; 1164503
CBM1 (4): 1220035; 441821; 1210020; 1212779
CBM1+CE16 (2): 1125845; 1341741
CBM1+CE3 (1): 35542
CBM1+GH10 (3): 1219904; 1229579; 1252669
CBM1+GH27 (1): 1054395
CBM1+GH3 (2): 910234; 1174863
CBM1+GH5 (5): 1223926; 520122; 1109920; 1118387; 911320
CBM1+GH6 (2): 524454; 992011
CBM12 (1): 1054853
CBM13 (12): 807859; 898592; 1184318; 505367; 517879; 820902; 1323098; 1102177; 1221810; 875185; 1321735; 1131393
CBM13+CBM13 (2): 1223771; 1106646
CBM13+PL38 (1): 29281
CBM18+CBM18+GH18 (1): 498973
CBM18+GH16 (1): 386270
CBM18+GH18 (3): 1196404; 880831; 903692
CBM19 (2): 1228186; 1228207
CBM21 (4): 460992; 940079; 648519; 1196070
CBM21+GH13 (1): 1142050
CBM48 (1): 640182
CBM48+GH13 (1): 1163030
CBM50 (4): 1235122; 487936; 1114246; 1000033
CBM50+CBM50 (2): 1148659; 988539
CBM50+CBM50+CBM18+GH18 (3): 653827; 1285305; 1036888
CBM50+CBM50+CBM50+CBM50 (1): 431816
CBM50+CBM50+CBM50+CBM50+CBM50 (2): 1096264; 1189193
CBM50+CBM50+CBM50+CBM50+CBM50+CBM50+CBM50 (2): 1229785; 431942
CBM50+CBM50+CBM50+CBM50+CBM50+CBM50+CBM50+CBM50+CBM50 (1): 1289630
CBM52+CBM52 (1): 1358180
CBM67 (3): 864421; 881581; 385368
CBM67+CBM67 (8): 1044029; 1001938; 1361902; 1208540; 1208545; 385183; 904047; 1305369
CBM67+CBM67+GH78 (2): 1186203; 1041358
CBMnc (3): 363441; 344950; 1232185

This is Mycena filopes CBHHK001 v1.0 (Mycfil1).